Peptidoglycan recycling in Fontibacillus panacisegetis

Class: Cell wall biogenesis. Proteins placed by automatic annotation (unreviewed entries).

Member: anhydro-N-acetylmuramic acid kinase (EC 2.7.1.170). Genes: anmK (SAMN04488542_11634, A0A1G7NMQ3), anmK (FHR92_003644, A0A7W3SVX4)
  1,6-anhydro-N-acetyl-beta-muramate + ATP + H2O = N-acetyl-D-muramate 6-phosphate + ADP + H(+) [RHEA:24952]
